# Ascorbate and aldarate metabolism - Crateriforma spongiae
KEGG pathway cspn00053
Organism: Crateriforma spongiae (Prokaryotes > Bacteria > Planctomycetota > Crateriforma)
Derived from the reference map by orthology, which does not show that the pathway is active here.
Only part of this genome's gene assignments is listed here.
Class: Metabolism > Carbohydrate metabolism

[Reactions]
* L-Ribulose 5-phosphate <=> D-Xylulose 5-phosphate (R05850, EC 5.1.3.4). Catalysed by L-ribulose-5-phosphate 4-epimerase: araD (ACLV6H_06305).
* 2-Dehydro-3-deoxy-D-xylonate <=> 2,5-Dioxopentanoate. 2-Dehydro-3-deoxy-D-xylonate <=> 2,5-Dioxopentanoate + H2O (R09186, EC 4.2.1.141). Catalysed by 2-dehydro-3-deoxy-D-arabinonate dehydratase: ACLV6H_19625.
